Butanoate metabolism in Rubellimicrobium thermophilum DSM 16684
Subsystem of EMBL GEMs Rubellimicrobium thermophilum DSM 16684, a genome-scale metabolic model of Rubellimicrobium thermophilum DSM 16684. It holds 4 reactions and 2 genes.
The model file names no subsystems; reactions are grouped by the subsystem or pathway that their identifiers have in BiGG, VMH, KEGG or MetaCyc, so a group may be only a fragment of its pathway.

- NAD+ + R R 2 3 Butanediol <-> H+ + NADH + R Acetoin in the cytosol. R R  butanediol dehydrogenase (EC 1.1.1.4), encoded by WP_021096980.1.
- NAD+ + R Acetoin -> H+ + NADH + Diacetyl in the cytosol. Acetoin dehydrogenase (EC 1.1.1.303), encoded by WP_021098389.1.
- NADP+ + R Acetoin -> H+ + NADPH + Diacetyl in the cytosol. Acetoin dehydrogenase, encoded by WP_021098389.1.
- CO2 + H2O <-> H+ + Bicarbonate in the cytosol. HCO3 equilibration reaction (EC 4.2.1.1), spontaneous (no gene).

Genes: WP_021098389.1, WP_021096980.1